Bcl2l1
Organism: Rattus norvegicus (translated from human by orthology)
Evidence: text mining, prediction, high-throughput screens or automatic expansion of pathway diagrams; not curated as such by hand
Identifier: P53563
Protein name: Bcl-2-like protein 1

Text-mined or predicted regulation:
1. Stk4 acts on Bcl2l1 [Sparser; PMID 27218122, 28101515, 29766810]
2. Ccnb1 acts on Bcl2l1 [Sparser; PMID 31936510]
3. Nkx3-1 induces transcription of Bcl2l1 [ExTRI; PMID 11450946, 16214938, 16316993, 19439449, 21354697, 22869582, 23677993]
4. Myc (Myc proto-oncogene protein) represses transcription of Bcl2l1 [ExTRI, GEREDB; PMID 14517295, 16316993, 17331788, 18802399]
5. A0A0G2K8H8 induces transcription of Bcl2l1 [ExTRI; PMID 11713302, 12431761, 12432261]
6. Gata4 (Transcription factor GATA-4) induces transcription of Bcl2l1 [ExTRI, GEREDB; PMID 12468531, 15100413, 17272823]
7. A0A8I6AJP7 induces transcription of Bcl2l1 [ExTRI, GEREDB; PMID 10430629, 23677993]
8. Runx1 induces transcription of Bcl2l1 [ExTRI, PAZAR, DoRothEA confidence D; PMID 21980434, 23770046]
9. Wt1 induces transcription of Bcl2l1 [ExTRI, GEREDB; PMID 16912181, 22898820]
10. Egr3 (Early growth response protein 3) induces transcription of Bcl2l1 [GEREDB; PMID 15210792]
11. Eno1-ps1 induces transcription of Bcl2l1 [ExTRI; PMID 11973636]
12. Eno1-ps20 induces transcription of Bcl2l1 [ExTRI; PMID 11973636]
13. Esr1 induces transcription of Bcl2l1 [ExTRI, PAZAR, DoRothEA confidence D; PMID 11713584]
14. Ewsr1 induces transcription of Bcl2l1 [ExTRI; PMID 12432261]
15. Fli1 induces transcription of Bcl2l1 [ExTRI; PMID 12432261]
16. Gata3 induces transcription of Bcl2l1 [GEREDB, JASPAR, PAZAR, DoRothEA confidence C; PMID 20499358]
17. Id2 (DNA-binding protein inhibitor ID-2) induces transcription of Bcl2l1 [ExTRI; PMID 17989064]
18. Irf2 induces transcription of Bcl2l1 [ExTRI, ReMap, DoRothEA confidence D; PMID 18207304]
19. Klf11 induces transcription of Bcl2l1 [ExTRI; PMID 17308981]
20. Klf6 (Krueppel-like factor 6) represses transcription of Bcl2l1 [GEREDB; PMID 17347668]
21. Myod1 induces transcription of Bcl2l1 [ExTRI; PMID 20956382]
22. Nfe2l2 (Nuclear factor erythroid 2-related factor 2) induces transcription of Bcl2l1 [ExTRI; PMID 23275004]
23. Nfil3 (Nuclear factor interleukin-3-regulated protein) represses transcription of Bcl2l1 [GEREDB; PMID 10082541]
24. Pknox1 induces transcription of Bcl2l1 [GEREDB; PMID 19103748]
25. Ppard induces transcription of Bcl2l1 [GEREDB; PMID 18566335]
26. Relb induces transcription of Bcl2l1 [ExTRI; PMID 11992002]
27. Rorc induces transcription of Bcl2l1 [GEREDB; PMID 17341189]
28. Smad1 induces transcription of Bcl2l1 [GEREDB; PMID 11408477]
29. Sox6 induces transcription of Bcl2l1 [GEREDB; PMID 20711497]
30. Sp1 (Transcription factor Sp1) induces transcription of Bcl2l1 [ExTRI; PMID 21184768]
31. Spi1 induces transcription of Bcl2l1 [ExTRI, PAZAR, DoRothEA confidence D; PMID 11278399]
32. Ssrp1 (FACT complex subunit SSRP1) induces transcription of Bcl2l1 [ExTRI; PMID 21980434]
33. Tfam (Transcription factor A, mitochondrial) induces transcription of Bcl2l1 [ExTRI; PMID 22098591]
34. Transcription factors without a cited paper, each regulates transcription of Bcl2l1: A0A0G2K7Q3, A6KIC0, Cebpz, Elk1, Irf3, Tgif2 [ReMap, DoRothEA confidence D]; A0A8I5ZMQ8, Foxa1, Hnf4a [ENCODE-proximal, PAZAR, DoRothEA confidence D]; A6IHU9, E2f4, Egr1, Gata2, Mitf, Prdm14, Tal1, Tfap2c [PAZAR, DoRothEA confidence D]; A6IXY6, A6K7B1, Ep300, Hnf4g, Rad21, Rxra, Smc3 [ENCODE-proximal]; Smad3 [RegNetwork, TRED, DoRothEA confidence D]
35. Phosphorylation at Ser62 by Mtor [Sparser; PMID 23332779, 31921637]; A0A0G2JTH3 [REACH; PMID 29242808]; Ccnb1 [Sparser; PMID 31936510]
36. Phosphorylation at Ser72 by Cdk2 [RLIMS-P; PMID 27226901]